trans-zeatin biosynthesis

Organism: Salvia miltiorrhiza Bunge
Source: RedsageCyc enzyme list, placed on PMN pathways by enzyme name (computationally predicted pathway/genome database)

Reaction steps:
1. H+ + prenyl diphosphate + ATP => N6-(Δ2-isopentenyl)-adenosine 5'-triphosphate + diphosphate (EC 2.5.1.112; RXN-4303)
   enzyme: dimethylallyl-diphosphate:ATP dimethylallyltransferase, encoded by SMIL_00027487, SMIL_00000056, SMIL_00014424, SMIL_00009274, SMIL_00012235
2. N6-(Δ2-isopentenyl)-adenosine 5'-triphosphate + dioxygen + a reduced [NADPH-hemoprotein reductase] => trans-zeatin riboside triphosphate + an oxidized [NADPH-hemoprotein reductase] + H2O (EC 1.14.14; RXN-4304)
   enzyme: isopentenyladenosine-5'-triphosphate-hydroxylase, encoded by SMIL_00020016, SMIL_00005877
3. trans-zeatin riboside triphosphate + H2O => 2 H+ + trans-zeatin riboside diphosphate + phosphate (RXN-4310)
   no enzyme is linked to this step in the database
4. prenyl diphosphate + ADP => N6-(Δ2-isopentenyl)-adenosine 5'-diphosphate + diphosphate (EC 2.5.1.112; RXN-4305)
   enzyme: dimethylallyl-diphosphate:ADP dimethylallyltransferase, encoded by SMIL_00027487, SMIL_00000056, SMIL_00014424, SMIL_00009274, SMIL_00012235
5. N6-(Δ2-isopentenyl)-adenosine 5'-diphosphate + dioxygen + a reduced [NADPH-hemoprotein reductase] => trans-zeatin riboside diphosphate + an oxidized [NADPH-hemoprotein reductase] + H2O (EC 1.14.14; RXN-4306)
   enzyme: isopentenyladenosine-5'-diphosphate-hydroxylase, encoded by SMIL_00020016, SMIL_00005877
6. trans-zeatin riboside diphosphate + H2O => H+ + trans-zeatin riboside monophosphate + phosphate (RXN-4312)
   no enzyme is linked to this step in the database
   follows step 3
7. prenyl diphosphate + AMP => N6-(Δ2-isopentenyl)-adenosine 5'-monophosphate + diphosphate (EC 2.5.1.27; RXN-4307)
   enzyme: dimethylallyl-diphosphate:AMP dimethylallyltransferase, encoded by SMIL_00027487, SMIL_00000056, SMIL_00014424, SMIL_00009274, SMIL_00019808, SMIL_00012235
8. N6-(Δ2-isopentenyl)-adenosine 5'-monophosphate + dioxygen + a reduced [NADPH-hemoprotein reductase] => trans-zeatin riboside monophosphate + an oxidized [NADPH-hemoprotein reductase] + H2O (EC 1.14.14; RXN-4308)
   enzyme: N6-(dimethylallyl)adenosine 5'-phosphate-hydroxylase, encoded by SMIL_00020016, SMIL_00005877
9. trans-zeatin riboside monophosphate + H2O => trans-zeatin + D-ribofuranose 5-phosphate (RXN-4314)
   enzyme: trans-zeatin riboside monophosphate phosphoribohydrolase, encoded by SMIL_00015574, SMIL_00013324, SMIL_00003341, SMIL_00001347, SMIL_00030172, SMIL_00008019, SMIL_00008020, SMIL_00027105, SMIL_00024188, SMIL_00018506
   follows step 6
10. N6-(Δ2-isopentenyl)-adenosine 5'-monophosphate + H2O => D-ribofuranose 5-phosphate + N6-dimethylallyladenine (EC 3.2.2; RXN-4313)
   no enzyme is linked to this step in the database
   follows step 7
11. N6-dimethylallyladenine + H2O + an oxidized electron carrier => trans-zeatin + a reduced two electron carrier (RXN-4317)
   no enzyme is linked to this step in the database

Genes (18): SMIL_00027487, SMIL_00000056, SMIL_00014424, SMIL_00009274, SMIL_00012235, SMIL_00020016, SMIL_00005877, SMIL_00019808, SMIL_00015574, SMIL_00013324, SMIL_00003341, SMIL_00001347, SMIL_00030172, SMIL_00008019, SMIL_00008020, SMIL_00027105, SMIL_00024188, SMIL_00018506

Identifier: PWY-2681
Synonyms: trans-cytokinin biosynthesis; AMP-dependent cytokinin biosynthesis
Pathway class: Cytokinin Biosynthesis
Evidence in the reference record: computational

Summary (from the reference record of this pathway):
General Background Cytokinins play important physiological roles in plants, from promotion of cell division, to release of lateral buds from apical dominance or delay of senescence. Although their biological activity, signal transduction and metabolism have long been studied, much remains to be uncovered of their genetics and biosynthesis [PMID 11337393]. The natural cytokinins are adenine derivatives and can be classified by the configuration of their N6-side chain as either isoprenoid or aromatic cytokinins. The most prevalent cytokinins by far are those with an unsaturated isoprenoid side chain, and in particular those with a trans-hydroxylated N6-side chain, such as trans-zeatin and its derivatives. In terms of biological activity, it would seem that, at least in the plant Arabidopsis thaliana, two cytokinin species: trans-zeatin (tZ) and N6-dimethylallyladenine (iP), are considered to be active forms. By contrast, cis-zeatin (cZ) exhibits only low or no activity in this plant. It has been suggested that cis-zeatin might contribute to the synthesis of trans-zeatin through interconversion by a zeatin cis-trans-isomerase [PMID 12231873]. The biosynthesis of cis-zeatin is described in cis-zeatin biosynthesis. Multiple routes have been proposed for the biosynthesis of trans-zeatin. One pathway is described here. A second, tRNA pathway has been proposed based on the discovery that some tRNA molecules contain an isopentenyl adenosine (iPA) residue at the site adjacent to the anticodon [PMID 402938]. The modification is catalyzed by an enzyme that has been identified in various organisms including Escherichia coli [PMID 4346747], Saccharomyces cerevisiae [PMID 4311031], Lactobacillus acidophilus [PMID 809333], Homo sapiens [PMID 11111046] and Zea mays [PMID 342386]. About This Pathway The pathway thought to produce the majority of de novo cytokinins utilizes dimethylallyl diphosphate and AMP, ADP or ATP as substrates, and proceeds via the intermediate N6-(Δ2-isopentenyl)-adenosine 5'-monophosphate. The isopentenyl group of dimethylallyl diphosphate is transferred to the N6 of AMP, ADP or ATP, resulting in the production of N6-(Δ2-isopentenyl)-adenosine 5'-monophosphate, N6-(Δ2-isopentenyl)-adenosine 5'-diphosphate and N6-(Δ2-isopentenyl)-adenosine 5'-triphosphate, respectively. These reactions are catalyzed by a single enzyme, adenylate isopentenyltransferase. In Arabidopsis thaliana seven IPT genes have been identified [PMID 11313355, 11479373, 12734720]. It has been shown that an enzyme encoded by the LOG gene removes the phosphoribosyl group from N6-(Δ2-isopentenyl)-adenosine 5'-monophosphate, producing N6-dimethylallyladenine, which can be converted to the active trans-zeatin by a single hydroxylation reaction [PMID 17287810]. In addition, another hydroxylase in known to act on N6-(Δ2-isopentenyl)-adenosine 5'-monophosphate, N6-(Δ2-isopentenyl)-adenosine 5'-diphosphate and N6-(Δ2-isopentenyl)-adenosine 5'-triphosphate, converting them to trans-zeatin ribosides [PMID 15280363]. Following the removal of the phosphate groups from the di- and tri-phosphate forms, the product, trans-zeatin riboside monophosphate, is converted to the active form by the LOG-encoded phosphoribohydrolase [PMID 17287810]. Two possible sources exist for the prenyl group: the mevalonate pathway (MVA) and the methylerythritol phosphate pathway (MEP). In Arabidopsis thaliana, the plastidic MEP pathway is at the origin of the trans-zeatin species, whereas the cis-zeatin derivatives use the cytosolic MVA pathway [PMID 14726522].
